Pentose phosphate pathway in Halomonas gudaonensis CGMCC 1 6133
Subsystem of EMBL GEMs Halomonas gudaonensis CGMCC 1 6133, a genome-scale metabolic model of Halomonas gudaonensis CGMCC 1 6133. It holds 11 reactions and 10 genes.
The model file names no subsystems; reactions are grouped by the subsystem or pathway that their identifiers have in BiGG, VMH, KEGG or MetaCyc, so a group may be only a fragment of its pathway.

- D-Glucose 6-phosphate + Nicotinamide adenine dinucleotide phosphate <=> 6-phospho-D-glucono-1,5-lactone + H+ + Nicotinamide adenine dinucleotide phosphate - reduced in the cytosol. Glucose 6-phosphate dehydrogenase (EC 1.1.1.49), encoded by WP_089685127.1.
- 6-phospho-D-glucono-1,5-lactone + H2O => 6-Phospho-D-gluconate + H+ in the cytosol. 6-phosphogluconolactonase (EC 3.1.1.31), encoded by WP_089685125.1.
- 6-Phospho-D-gluconate => 2-Dehydro-3-deoxy-D-gluconate 6-phosphate + H2O in the cytosol. 6-phosphogluconate dehydratase (EC 4.2.1.12), encoded by WP_089685068.1.
- 2-Dehydro-3-deoxy-D-gluconate 6-phosphate => Glyceraldehyde 3-phosphate + Pyruvate in the cytosol. 2-dehydro-3-deoxy-phosphogluconate aldolase (EC 4.1.2.55), encoded by WP_089685122.1.
- Glyceraldehyde 3-phosphate + Sedoheptulose 7-phosphate <=> D-Erythrose 4-phosphate + D-Fructose 6-phosphate in the cytosol. Transaldolase (EC 2.2.1.2), encoded by WP_089682214.1 or WP_089685081.1.
- D-Erythrose 4-phosphate + D-Xylulose 5-phosphate <=> D-Fructose 6-phosphate + Glyceraldehyde 3-phosphate in the cytosol. Transketolase (EC 2.2.1.1), encoded by WP_089688621.1.
- Alpha-D-Ribose 5-phosphate + D-Xylulose 5-phosphate <=> Glyceraldehyde 3-phosphate + Sedoheptulose 7-phosphate in the cytosol. Transketolase (EC 2.2.1.1), encoded by WP_089688621.1.
- D-Glucose 6-phosphate <=> Beta D glucose 6 phosphate in the cytosol. Glucose 6 phosphate isomerase (EC 5.3.1.9), encoded by WP_089687848.1.
- Nicotinamide adenine dinucleotide phosphate + Beta D glucose 6 phosphate => 6-phospho-D-glucono-1,5-lactone + H+ + Nicotinamide adenine dinucleotide phosphate - reduced in the cytosol. Beta-D-Glucose-6-phosphate NADP+ 1-oxoreductase (EC 1.1.1.49), encoded by WP_089685127.1.
- Alpha-D-Ribose 5-phosphate <=> D-Ribulose 5-phosphate in the cytosol. Ribose-5-phosphate isomerase (EC 5.3.1.6), encoded by WP_089682805.1.
- D-Ribulose 5-phosphate <=> D-Xylulose 5-phosphate in the cytosol. Ribulose 5-phosphate 3-epimerase (EC 5.1.3.1), encoded by WP_089687130.1.